Gut microbiome atlas model msp_0770: Valine, leucine and isoleucine biosynthesis
Organism: unclassified Lachnoclostridium (metagenomic species pangenome msp_0770)
12 reactions.
The model file names no subsystems; reactions are grouped by the subsystem or pathway that their identifiers have in BiGG, VMH, KEGG or MetaCyc, so a group may be only a fragment of its pathway.

reaction | equation | compartment | EC | gene rule | PMID
rxn00735 | NADH + CO2 + 2-Oxobutyrate <-> NAD + D-erythro-3-Methylmalate | cytosol | 1.1.1.85 | - | -
rxn02751 | H2O + Citraconate <-> D-erythro-3-Methylmalate | cytosol | - | - | -
3-Carboxy-3-hydroxy-4-methylpentanoate 3-methyl-2-oxobutanoate-lyase | H2O + Acetyl-CoA + 3-Methyl-2-oxobutanoate -> CoA + H+ + 2-Isopropylmalate | cytosol | 2.3.3.13, 4.1.3.12 | - | -
2-Isopropylmalate hydro-lyase | 2-Isopropylmalate <-> H2O + 2-Isopropylmaleate | cytosol | 4.2.1.33 | - | -
3-Isopropylmalate hydro-lyase | 3-Isopropylmalate <-> H2O + 2-Isopropylmaleate | cytosol | 4.2.1.33 | - | -
(R)-2-Methylmalate hydro-lyase | D-Citramalate <-> H2O + Citraconate | cytosol | 4.2.1.35 | - | -
3-Isopropylmalate:NAD+ oxidoreductase | NAD + 3-Isopropylmalate <-> NADH + H+ + 2-isopropyl-3-oxosuccinate | cytosol | 1.1.1.85 | - | -
(R)-2,3-Dihydroxy-3-methylbutanoate:NADP+ oxidoreductase | NADPH + H+ + 2-Oxo-3-hydroxyisovalerate -> NADP + 2,3-Dihydroxy-isovalerate | cytosol | 1.1.1.86 | - | -
2-aceto-2-hydroxybutanoate synthase | Pyruvate + H+ + 2-Oxobutyrate -> CO2 + 2-Aceto-2-hydroxybutanoate | cytosol | 4.1.3.18 | - | -
(S)-2-Aceto-2-hydroxybutanoate:NADP+ oxidoreductase (isomerizing) | 2-Aceto-2-hydroxybutanoate <-> (R)-3-Hydroxy-3-methyl-2-oxopentanoate | cytosol | 1.1.1.86, 5.4.99.3 | - | -
(R)-2,3-Dihydroxy-3-methylpentanoate:NADP+ oxidoreductase | NADPH + H+ + (R)-3-Hydroxy-3-methyl-2-oxopentanoate -> NADP + 2,3-Dihydroxy-3-methylvalerate | cytosol | 1.1.1.86 | - | -
(R)-2,3-Dihydroxy-3-methylpentanoate hydro-lyase | 2,3-Dihydroxy-3-methylvalerate -> H2O + 3MOP | cytosol | 4.2.1.9 | - | -